Porphyrin metabolism - Vigna radiata (mung bean)
KEGG pathway vra00860
Organism: Vigna radiata (mung bean) (Eukaryotes > Plants > Eudicots > Pea family)
Derived from the reference map by orthology, which does not show that the pathway is active here.
Class: Metabolism > Metabolism of cofactors and vitamins

Heme biosynthesis, plants and bacteria, glutamate => heme (module M00121, complete in this genome):
(1) L-Glutamate => L-Glutamyl-tRNA(Glu). tRNA(Glu) + L-Glutamate + ATP <=> L-Glutamyl-tRNA(Glu) + Diphosphate + AMP (R05578, EC 6.1.1.17). Catalysed by glutamyl-tRNA synthetase: 106772540, 106774324.
(2) L-Glutamyl-tRNA(Glu) => (S)-4-Amino-5-oxopentanoate. L-Glutamyl-tRNA(Glu) + NADPH + H+ <=> (S)-4-Amino-5-oxopentanoate + tRNA(Glu) + NADP+ (R04109, EC 1.2.1.70). Catalysed by glutamyl-tRNA reductase: 106762568, 106765024, 106765505.
(3) (S)-4-Amino-5-oxopentanoate => 5-Aminolevulinate. 5-Aminolevulinate <=> (S)-4-Amino-5-oxopentanoate (R02272, EC 5.4.3.8). Catalysed by glutamate-1-semialdehyde 2,1-aminomutase: 106762660.
(4) 5-Aminolevulinate => Porphobilinogen. 2 5-Aminolevulinate <=> Porphobilinogen + 2 H2O (R00036, EC 4.2.1.24). Catalysed by porphobilinogen synthase: 106761889.
(5) Porphobilinogen => Hydroxymethylbilane. 4 Porphobilinogen + H2O <=> Hydroxymethylbilane + 4 Ammonia (R00084, EC 2.5.1.61). Catalysed by hydroxymethylbilane synthase: 106778066.
(6) Hydroxymethylbilane => Uroporphyrinogen III. Hydroxymethylbilane <=> Uroporphyrinogen III + H2O (R03165, EC 4.2.1.75). Catalysed by uroporphyrinogen-III synthase: 106762702.
(7) Uroporphyrinogen III => Coproporphyrinogen III. Uroporphyrinogen III <=> Coproporphyrinogen III + 4 CO2 (R03197, EC 4.1.1.37). Catalysed by uroporphyrinogen decarboxylase: 106756601, 106778141.
(8) Coproporphyrinogen III => Protoporphyrinogen IX. Coproporphyrinogen III + Oxygen <=> Protoporphyrinogen IX + 2 CO2 + 2 H2O (R03220, EC 1.3.3.3). Catalysed by coproporphyrinogen III oxidase: 106764977.
(9) Protoporphyrinogen IX => Protoporphyrin. Protoporphyrinogen IX + 3 Oxygen <=> Protoporphyrin + 3 Hydrogen peroxide (R03222, EC 1.3.3.4). Catalysed by protoporphyrinogen/coproporphyrinogen III oxidase: 106753960, 106754828.
(10) Protoporphyrin => Heme. Protoporphyrin + Fe2+ <=> Heme + 2 H+ (R00310, EC 4.98.1.1). Catalysed by protoporphyrin/coproporphyrin ferrochelatase: 106752752, 106755984, 106769019.

Heme biosynthesis, bacteria, glutamyl-tRNA => coproporphyrin III => heme (module M00926, partly present):
(1) L-Glutamyl-tRNA(Glu) => (S)-4-Amino-5-oxopentanoate. Reaction R04109 (106762568, 106765024, 106765505), as in step 2 of module M00121.
(2) (S)-4-Amino-5-oxopentanoate => 5-Aminolevulinate. Reaction R02272 (106762660), as in step 3 of module M00121.
(3) 5-Aminolevulinate => Porphobilinogen. Reaction R00036 (106761889), as in step 4 of module M00121.
(4) Porphobilinogen => Hydroxymethylbilane. Reaction R00084 (106778066), as in step 5 of module M00121.
(5) Hydroxymethylbilane => Uroporphyrinogen III. Reaction R03165 (106762702), as in step 6 of module M00121.
(6) Uroporphyrinogen III => Coproporphyrinogen III. Reaction R03197 (106756601, 106778141), as in step 7 of module M00121.
(7) Coproporphyrinogen III => Coproporphyrin III. Coproporphyrinogen III + 3 Oxygen <=> Coproporphyrin III + 3 Hydrogen peroxide (R04178, EC 1.3.3.15). Catalysed by protoporphyrinogen/coproporphyrinogen III oxidase: 106753960, 106754828.
(8) Coproporphyrin III => Fe-coproporphyrin III. Fe-coproporphyrin III + 2 H+ <=> Coproporphyrin III + Fe2+ (R11329, EC 4.99.1.9). Catalysed by protoporphyrin/coproporphyrin ferrochelatase: 106752752, 106755984, 106769019.
(9) Fe-coproporphyrin III => Heme. Reaction R11522. No gene is listed for this step.

Siroheme biosynthesis, glutamyl-tRNA => siroheme (module M00846, partly present):
(1) L-Glutamyl-tRNA(Glu) => (S)-4-Amino-5-oxopentanoate. Reaction R04109 (106762568, 106765024, 106765505), as in step 2 of module M00121.
(2) (S)-4-Amino-5-oxopentanoate => 5-Aminolevulinate. Reaction R02272 (106762660), as in step 3 of module M00121.
(3) 5-Aminolevulinate => Porphobilinogen. Reaction R00036 (106761889), as in step 4 of module M00121.
(4) Porphobilinogen => Hydroxymethylbilane. Reaction R00084 (106778066), as in step 5 of module M00121.
(5) Hydroxymethylbilane => Uroporphyrinogen III. Reaction R03165 (106762702), as in step 6 of module M00121.
(6) Uroporphyrinogen III => Precorrin 2. 2 S-Adenosyl-L-methionine + Uroporphyrinogen III <=> 2 S-Adenosyl-L-homocysteine + Precorrin 2 (R03194, EC 2.1.1.107). Catalysed by uroporphyrin-III C-methyltransferase: 106762613.
(7) Precorrin 2 => Sirohydrochlorin. Reaction R03947. No gene is listed for this step.
(8) Sirohydrochlorin => Siroheme. Siroheme + 2 H+ <=> Fe2+ + Sirohydrochlorin (R02864, EC 4.99.1.4). Catalysed by sirohydrochlorin ferrochelatase: 106765513, 106773662.

Further reactions:
Uroporphyrinogen I => Coproporphyrinogen I. Uroporphyrinogen I <=> Coproporphyrinogen I + 4 CO2 (R04972, EC 4.1.1.37). Catalysed by uroporphyrinogen decarboxylase: 106756601, 106778141.
Protoporphyrin => Magnesium protoporphyrin. ATP + Protoporphyrin + Magnesium cation + H2O <=> ADP + Orthophosphate + Magnesium protoporphyrin + 2 H+ (R03877, EC 6.6.1.1). Catalysed by magnesium chelatase subunit H: 106757567; magnesium chelatase subunit D: 106777654; magnesium chelatase subunit I: 106767465, 106776119.
Magnesium protoporphyrin => Magnesium protoporphyrin monomethyl ester. S-Adenosyl-L-methionine + Magnesium protoporphyrin <=> S-Adenosyl-L-homocysteine + Magnesium protoporphyrin monomethyl ester (R04237, EC 2.1.1.11). Catalysed by magnesium-protoporphyrin O-methyltransferase: 106768779.
Magnesium protoporphyrin monomethyl ester => 13(1)-Hydroxy-magnesium-protoporphyrin IX 13-monomethyl ester. Magnesium protoporphyrin monomethyl ester + NADPH + H+ + Oxygen <=> 13(1)-Hydroxy-magnesium-protoporphyrin IX 13-monomethyl ester + NADP+ + H2O (R06265, EC 1.14.13.81). Catalysed by magnesium-protoporphyrin IX monomethyl ester (oxidative) cyclase: 106753941.
13(1)-Hydroxy-magnesium-protoporphyrin IX 13-monomethyl ester => 13(1)-Oxo-magnesium-protoporphyrin IX 13-monomethyl ester. 13(1)-Hydroxy-magnesium-protoporphyrin IX 13-monomethyl ester + NADPH + H+ + Oxygen <=> 13(1)-Oxo-magnesium-protoporphyrin IX 13-monomethyl ester + NADP+ + 2 H2O (R06266, EC 1.14.13.81). Catalysed by magnesium-protoporphyrin IX monomethyl ester (oxidative) cyclase: 106753941.
13(1)-Oxo-magnesium-protoporphyrin IX 13-monomethyl ester => Divinylprotochlorophyllide. 13(1)-Oxo-magnesium-protoporphyrin IX 13-monomethyl ester + NADPH + H+ + Oxygen <=> Divinylprotochlorophyllide + NADP+ + 2 H2O (R06267, EC 1.14.13.81). Catalysed by magnesium-protoporphyrin IX monomethyl ester (oxidative) cyclase: 106753941.
Protochlorophyllide => Chlorophyllide. Chlorophyllide + NADP+ <=> Protochlorophyllide + NADPH + H+ (R03845, EC 1.3.1.33). Catalysed by protochlorophyllide reductase: 106756434, 106764794.
Chlorophyllide => Chlorophyll a. Chlorophyllide + Phytyl diphosphate <=> Chlorophyll a + Diphosphate (R06284, EC 2.5.1.62). Catalysed by chlorophyll/bacteriochlorophyll a synthase: 106758601.
Chlorophyll a => Chlorophyllide. Chlorophyll a + H2O <=> Chlorophyllide + Phytol (R05618, EC 3.1.1.14). Catalysed by chlorophyllase: 106756600, 106768765, 106771335.
Chlorophyllide => 7(1)-Hydroxychlorophyllide a. Chlorophyllide + Oxygen + NADPH + H+ <=> 7(1)-Hydroxychlorophyllide a + H2O + NADP+ (R08203, EC 1.14.13.122). Catalysed by chlorophyllide a oxygenase: 106780555.
7(1)-Hydroxychlorophyllide a => Chlorophyllide b. 7(1)-Hydroxychlorophyllide a + Oxygen + NADPH + H+ <=> Chlorophyllide b + 2 H2O + NADP+ (R08204, EC 1.14.13.122). Catalysed by chlorophyllide a oxygenase: 106780555.
Chlorophyllide b => 7(1)-Hydroxychlorophyllide a. 7(1)-Hydroxychlorophyllide a + NAD+ <=> Chlorophyllide b + NADH + H+ (R08914, EC 1.1.1.294). Catalysed by chlorophyll(ide) b reductase: 106774182, 106780500.
Chlorophyllide => Pheophorbide a. Chlorophyllide + 2 H+ <=> Pheophorbide a + Magnesium cation (R09033, EC 4.99.1.10). Catalysed by magnesium dechelatase: 106776916, 106778818.
Pheophorbide a => Red chlorophyll catabolite. Pheophorbide a + 2 Reduced ferredoxin + 2 H+ + Oxygen <=> Red chlorophyll catabolite + 2 Oxidized ferredoxin (R08921, EC 1.14.15.17). Catalysed by pheophorbide a oxygenase: 106756471.
Red chlorophyll catabolite => Primary fluorescent chlorophyll catabolite. Primary fluorescent chlorophyll catabolite + 2 Oxidized ferredoxin <=> Red chlorophyll catabolite + 2 Reduced ferredoxin + 2 H+ (R09032, EC 1.3.7.12). Catalysed by red chlorophyll catabolite reductase: 106763057.
Bacteriochlorophyllide b => Geranylgeranyl bacteriochlorophyllide b. Bacteriochlorophyllide b + Geranylgeranyl diphosphate <=> Geranylgeranyl bacteriochlorophyllide b + Diphosphate (R11517, EC 2.5.1.133). Catalysed by chlorophyll/bacteriochlorophyll a synthase: 106758601.
Geranylgeranyl bacteriochlorophyllide b => Bacteriochlorophyll b. Geranylgeranyl bacteriochlorophyllide b + 3 NADPH + 3 H+ <=> Bacteriochlorophyll b + 3 NADP+ (R11518, EC 1.3.1.111). Catalysed by geranylgeranyl diphosphate/geranylgeranyl-bacteriochlorophyllide a reductase: 106764806, 106768993.
Bacteriochlorophyllide a => Geranylgeranyl bacteriochlorophyllide a. Geranylgeranyl diphosphate + Bacteriochlorophyllide a <=> Geranylgeranyl bacteriochlorophyllide a + Diphosphate (R11514, EC 2.5.1.133). Catalysed by chlorophyll/bacteriochlorophyll a synthase: 106758601.
Geranylgeranyl bacteriochlorophyllide a => Bacteriochlorophyll a. Bacteriochlorophyll a + 3 NADP+ <=> Geranylgeranyl bacteriochlorophyllide a + 3 NADPH + 3 H+ (R11226, EC 1.3.1.111). Catalysed by geranylgeranyl diphosphate/geranylgeranyl-bacteriochlorophyllide a reductase: 106764806, 106768993.
Chlorophyllide b => 7(1)-Hydroxychlorophyllide a. 7(1)-Hydroxychlorophyllide a + NADP+ <=> Chlorophyllide b + NADPH + H+ (R08915, EC 1.1.1.294). Catalysed by chlorophyll(ide) b reductase: 106774182, 106780500.
Chlorophyllide b => Chlorophyll b. Chlorophyllide b + Phytyl diphosphate <=> Chlorophyll b + Diphosphate (R09067, EC 2.5.1.62). Catalysed by chlorophyll/bacteriochlorophyll a synthase: 106758601.
Chlorophyll b => Chlorophyllide b. Chlorophyll b + H2O <=> Chlorophyllide b + Phytol (R09068, EC 3.1.1.14). Catalysed by chlorophyllase: 106756600, 106768765, 106771335.
Chlorophyll b => 7(1)-Hydroxychlorophyll a. 7(1)-Hydroxychlorophyll a + NAD+ <=> Chlorophyll b + NADH + H+ (R09069, EC 1.1.1.294). Catalysed by chlorophyll(ide) b reductase: 106774182, 106780500.
7(1)-Hydroxychlorophyll a => Chlorophyll a. 7(1)-Hydroxychlorophyll a + 2 Reduced ferredoxin + 2 H+ <=> Chlorophyll a + 2 Oxidized ferredoxin + H2O (R09071, EC 1.17.7.2). Catalysed by 7-hydroxymethyl chlorophyll a reductase: 106772320.
Chlorophyll a => Pheophytin a. Chlorophyll a + 2 H+ <=> Pheophytin a + Magnesium cation (R08584, EC 4.99.1.10). Catalysed by magnesium dechelatase: 106776916, 106778818.
Chlorophyll b => 7(1)-Hydroxychlorophyll a. 7(1)-Hydroxychlorophyll a + NADP+ <=> Chlorophyll b + NADPH + H+ (R09070, EC 1.1.1.294). Catalysed by chlorophyll(ide) b reductase: 106774182, 106780500.
Divinylprotochlorophyllide => Divinyl chlorophyllide a. Divinyl chlorophyllide a + NADP+ <=> Divinylprotochlorophyllide + NADPH + H+ (R06286, EC 1.3.1.33). Catalysed by protochlorophyllide reductase: 106756434, 106764794.
Divinyl chlorophyllide a => Chlorophyllide. Divinyl chlorophyllide a + NADPH + H+ <=> Chlorophyllide + NADP+ (R06272, EC 1.3.1.75). Catalysed by divinyl chlorophyllide a 8-vinyl-reductase: 106776114.
Divinylprotochlorophyllide => Protochlorophyllide. Divinylprotochlorophyllide + NADPH + H+ <=> Protochlorophyllide + NADP+ (R06896, EC 1.3.1.75). Catalysed by divinyl chlorophyllide a 8-vinyl-reductase: 106776114.
Fe2+ => Fe3+. Oxygen + 4 Fe2+ + 4 H+ <=> 4 Fe3+ + 2 H2O (R00078, EC 1.16.3.1). Catalysed by ferritin heavy chain: 106752621, 106756485, 106758565, 106764862, 106770748; frataxin: 106753999, 106764299.
Biliverdin => (3Z)-Phytochromobilin. (3Z)-Phytochromobilin + 2 Oxidized ferredoxin <=> Biliverdin + 2 Reduced ferredoxin (R03678, EC 1.3.7.4). Catalysed by phytochromobilin:ferredoxin oxidoreductase: 106765267.
Heme => Heme O. Heme + H2O + trans,trans-Farnesyl diphosphate <=> Heme O + Diphosphate (R07411, EC 2.5.1.141). Catalysed by heme o synthase: 106769666.
Heme O => Heme A. Heme O + H2O + 2 Acceptor <=> Heme A + 2 Reduced acceptor (R07412, EC 1.17.99.9). Catalysed by heme a synthase: 106764796.
Heme => Biliverdin + Fe2+. Heme + 6 Reduced ferredoxin + 3 Oxygen + 6 H+ <=> Biliverdin + Fe2+ + CO + 6 Oxidized ferredoxin + 3 H2O (R11579, EC 1.14.15.20). Catalysed by heme oxygenase (biliverdin-producing, ferredoxin): 106757916.

Other genes on the map:
[EC:6.6.1.1]

Modules complete in this genome:
Heme biosynthesis, plants and bacteria, glutamate => heme (M00121)
